A KEGG organism pathway
Organism: Micrococcus porci (Prokaryotes > Bacteria > Actinomycetota > Micrococcus)
Projected from a reference pathway through KEGG orthologs, so not all of it need apply to this organism.

[Reaction sequence 1 (genes listed for only part of it)]
Step 1: L-Glutamate => 4-Aminobutanoate. Reaction R00261. No gene is listed for this step.
Step 2: 4-Aminobutanoate <=> Succinate semialdehyde. 4-Aminobutanoate + 2-Oxoglutarate <=> Succinate semialdehyde + L-Glutamate (R01648, EC 2.6.1.19). Catalysed by 4-aminobutyrate aminotransferase / (S)-3-amino-2-methylpropionate transaminase / 5-aminovalerate transaminase: gabT (KW076_08845).
Step 3: Succinate semialdehyde => Succinate. Succinate semialdehyde + NAD+ + H2O <=> Succinate + NADH + H+ (R00713, EC 1.2.1.16). Catalysed by succinate-semialdehyde dehydrogenase / glutarate-semialdehyde dehydrogenase: KW076_10345, KW076_11725. Alternatively: Succinate semialdehyde + NADP+ + H2O <=> Succinate + NADPH + H+ (R00714, EC 1.2.1.16, 1.2.1.79). Catalysed by succinate-semialdehyde dehydrogenase / glutarate-semialdehyde dehydrogenase: KW076_10345, KW076_11725.

[Further reactions]
  L-Glutamate <=> Ammonia + 2-Oxoglutarate. L-Glutamate + NAD+ + H2O <=> 2-Oxoglutarate + Ammonia + NADH + H+ (R00243, EC 1.4.1.3). Catalysed by glutamate dehydrogenase (NAD(P)+): KW076_02325.
  L-Glutamate <=> Ammonia + 2-Oxoglutarate. L-Glutamate + NADP+ + H2O <=> 2-Oxoglutarate + Ammonia + NADPH + H+ (R00248, EC 1.4.1.13, 1.4.1.3, 1.4.1.4). Catalysed by glutamate dehydrogenase (NAD(P)+): KW076_02325; glutamate dehydrogenase (NADP+): gdhA (KW076_12195); glutamate synthase (NADPH) large chain: gltB (KW076_08525); glutamate synthase (NADPH) small chain: KW076_08520.
  L-Glutamine + 2-Oxoglutarate => L-Glutamate. 2 L-Glutamate + NADP+ <=> L-Glutamine + 2-Oxoglutarate + NADPH + H+ (R00114, EC 1.4.1.13). Catalysed by glutamate synthase (NADPH) large chain: gltB; glutamate synthase (NADPH) small chain: KW076_08520.
  L-Glutamate => L-Glutamine. ATP + L-Glutamate + Ammonia <=> ADP + Orthophosphate + L-Glutamine (R00253, EC 6.3.1.2). Catalysed by glutamine synthetase: KW076_07300, glnA (KW076_07315).
  L-Glutamine => Ammonia + L-Glutamate. L-Glutamine + H2O <=> L-Glutamate + Ammonia (R00256, EC 3.5.1.2, 6.3.5.5). Catalysed by glutaminase: glsA (KW076_10980), KW076_12115; carbamoyl-phosphate synthase large subunit: carB (KW076_07765); carbamoyl-phosphate synthase small subunit: carA (KW076_07760); phosphoribosylformylglycinamidine synthase subunit PurQ / glutaminase: purQ (KW076_00625).
  L-Glutamine => Carbamoyl phosphate. 2 ATP + L-Glutamine + HCO3- + H2O <=> 2 ADP + Orthophosphate + L-Glutamate + Carbamoyl phosphate (R00575, EC 6.3.5.5). Catalysed by carbamoyl-phosphate synthase large subunit: carB; carbamoyl-phosphate synthase small subunit: carA.
  L-Glutamine => D-Glucosamine 6-phosphate. L-Glutamine + D-Fructose 6-phosphate <=> L-Glutamate + D-Glucosamine 6-phosphate (R00768, EC 2.6.1.16). Catalysed by glutamine---fructose-6-phosphate transaminase (isomerizing): glmS (KW076_05655).
  L-Glutamine => 5-Phosphoribosylamine. 5-Phosphoribosylamine + Diphosphate + L-Glutamate <=> L-Glutamine + 5-Phospho-alpha-D-ribose 1-diphosphate + H2O (R01072, EC 2.4.2.14). Catalysed by amidophosphoribosyltransferase: purF (KW076_04785).
  L-Alanine <=> Pyruvate. L-Alanine + 2-Oxoglutarate <=> Pyruvate + L-Glutamate (R00258, EC 2.6.1.2). Catalysed by alanine-synthesizing transaminase: KW076_05845.
  Pyruvate => L-Alanine. L-Alanine + NAD+ + H2O <=> Pyruvate + Ammonia + NADH + H+ (R00396, EC 1.4.1.1). Catalysed by alanine dehydrogenase: ald (KW076_04080).
  L-Aspartate <=> Oxaloacetate. L-Aspartate + 2-Oxoglutarate <=> Oxaloacetate + L-Glutamate (R00355, EC 2.6.1.1). Catalysed by aspartate aminotransferase: KW076_05375.
  L-Aspartate => N6-(1,2-Dicarboxyethyl)-AMP. GTP + IMP + L-Aspartate <=> GDP + Orthophosphate + N6-(1,2-Dicarboxyethyl)-AMP (R01135, EC 6.3.4.4). Catalysed by adenylosuccinate synthase: KW076_00850.
  N6-(1,2-Dicarboxyethyl)-AMP => Fumarate. N6-(1,2-Dicarboxyethyl)-AMP <=> Fumarate + AMP (R01083, EC 4.3.2.2). Catalysed by adenylosuccinate lyase: purB (KW076_03770).
  L-Aspartate => N-Carbamoyl-L-aspartate. Carbamoyl phosphate + L-Aspartate <=> Orthophosphate + N-Carbamoyl-L-aspartate (R01397, EC 2.1.3.2). Catalysed by aspartate carbamoyltransferase catalytic subunit: KW076_07745.
  L-Aspartate => N-(L-Arginino)succinate. ATP + L-Citrulline + L-Aspartate <=> AMP + Diphosphate + N-(L-Arginino)succinate (R01954, EC 6.3.4.5). Catalysed by argininosuccinate synthase: KW076_06925.
  N-(L-Arginino)succinate => Fumarate. N-(L-Arginino)succinate <=> Fumarate + L-Arginine (R01086, EC 4.3.2.1). Catalysed by argininosuccinate lyase: argH (KW076_06930).

[Compounds on the reference map, across all species]
Ammonia; Pyruvate; L-Glutamate; 2-Oxoglutarate; Oxaloacetate; L-Alanine; Succinate; L-Aspartate; L-Glutamine; Fumarate; L-Asparagine; Citrate; Carbamoyl phosphate; Succinate semialdehyde; 4-Aminobutanoate; D-Glucosamine 6-phosphate; D-Aspartate; N-Carbamoyl-L-aspartate; 2-Oxoglutaramate; N-Acetyl-L-aspartate; 2-Oxosuccinamate; 5-Phosphoribosylamine; N-(L-Arginino)succinate; N6-(1,2-Dicarboxyethyl)-AMP; (S)-1-Pyrroline-5-carboxylate; N-Acetylaspartylglutamate; beta-Citryl-L-glutamate; N-Acetylaspartylglutamylglutamate

This pathway is Alanine, aspartate and glutamate metabolism - Micrococcus porci.
KEGG pathway mpor00250
Class: Metabolism > Amino acid metabolism

[Related pathways]
  Glycolysis / Gluconeogenesis; Citrate cycle (TCA cycle); Arginine biosynthesis; Purine metabolism; Pyrimidine metabolism; Glycine, serine and threonine metabolism; Monobactam biosynthesis; Lysine biosynthesis; Arginine and proline metabolism; Histidine metabolism; beta-Alanine metabolism; D-Amino acid metabolism; Glutathione metabolism; Amino sugar and nucleotide sugar metabolism; Pyruvate metabolism; Glyoxylate and dicarboxylate metabolism; Butanoate metabolism; C5-Branched dibasic acid metabolism; Nicotinate and nicotinamide metabolism; Pantothenate and CoA biosynthesis; Porphyrin metabolism; Nitrogen metabolism
